A KEGG organism pathway
Organism: Sulfitobacter dubius (Prokaryotes > Bacteria > Alphaproteobacteria > Sulfitobacter)
Derived from the reference map by orthology, which does not show that the pathway is active here.
Only part of this genome's gene assignments is listed here.

Reaction sequence 1 (genes listed for only part of it)
1) D-Erythrose 4-phosphate <=> 4-Phospho-D-erythronate. Reaction R01825.
2) 4-Phospho-D-erythronate <=> 2-Oxo-3-hydroxy-4-phosphobutanoate. Reaction R04210.
3) 2-Oxo-3-hydroxy-4-phosphobutanoate <=> O-Phospho-4-hydroxy-L-threonine. O-Phospho-4-hydroxy-L-threonine + 2-Oxoglutarate <=> 2-Oxo-3-hydroxy-4-phosphobutanoate + L-Glutamate (R05085, EC 2.6.1.52). Catalysed by phosphoserine aminotransferase: R1T39_10350.
4) O-Phospho-4-hydroxy-L-threonine => 2-Amino-3-oxo-4-phosphonooxybutyrate. O-Phospho-4-hydroxy-L-threonine + NAD+ <=> 2-Amino-3-oxo-4-phosphonooxybutyrate + NADH + H+ (R05681, EC 1.1.1.262). Catalysed by 4-hydroxythreonine-4-phosphate dehydrogenase: pdxA (R1T39_02705).
5) 2-Amino-3-oxo-4-phosphonooxybutyrate => 3-Amino-2-oxopropyl phosphate. 2-Amino-3-oxo-4-phosphonooxybutyrate <=> 3-Amino-2-oxopropyl phosphate + CO2 (R07406, EC 1.1.1.262). Catalysed by 4-hydroxythreonine-4-phosphate dehydrogenase: pdxA.
6) 3-Amino-2-oxopropyl phosphate => Pyridoxine phosphate. Reaction R05838.
7) Pyridoxine phosphate => Pyridoxal phosphate. Pyridoxine phosphate + Oxygen <=> Hydrogen peroxide + Pyridoxal phosphate (R00278, EC 1.4.3.5). Catalysed by pyridoxamine 5'-phosphate oxidase: pdxH (R1T39_02305).

Further reactions
  O-Phospho-4-hydroxy-L-threonine => 4-Hydroxy-L-threonine. O-Phospho-4-hydroxy-L-threonine + H2O <=> 4-Hydroxy-L-threonine + Orthophosphate (R05086, EC 4.2.3.1). Catalysed by threonine synthase: thrC (R1T39_07140).
  Pyridoxine <=> Pyridoxal. Pyridoxine + Oxygen <=> Pyridoxal + Hydrogen peroxide (R01711, EC 1.4.3.5). Catalysed by pyridoxamine 5'-phosphate oxidase: pdxH.
  Pyridoxamine phosphate => Pyridoxal phosphate. Pyridoxamine phosphate + H2O + Oxygen <=> Pyridoxal phosphate + Ammonia + Hydrogen peroxide (R00277, EC 1.4.3.5). Catalysed by pyridoxamine 5'-phosphate oxidase: pdxH.
  Pyridoxamine <=> Pyridoxal. Pyridoxamine + H2O + Oxygen <=> Pyridoxal + Ammonia + Hydrogen peroxide (R01710, EC 1.4.3.5). Catalysed by pyridoxamine 5'-phosphate oxidase: pdxH.

Name of this pathway: Vitamin B6 metabolism - Sulfitobacter dubius
KEGG pathway sdub00750
Class: Metabolism > Metabolism of cofactors and vitamins
